Organism: Haloferax volcanii DS2, genome GCF_000025685.1 (Euryarchaeota); 9 of 11 orthologous groups of one pathway present.

- Gdh, Glucose 1-dehydrogenase (COG1063; EC 1.1.1.47): HVO_RS00115 (WP_004041129.1, 346 aa), HVO_RS00340 (WP_004041084.1, 349 aa), HVO_RS00535 (WP_004041045.1, 344 aa), HVO_RS01180 (WP_004041296.1, 385 aa), HVO_RS07625 (WP_004044326.1, 347 aa), HVO_RS09900 (WP_004043855.1, 357 aa), HVO_RS10870 (WP_004043656.1, 332 aa)
  (1) D-glucose + NADP(+) = D-glucono-1,5-lactone + NADPH + H(+). (2) D-glucose + NAD(+) = D-glucono-1,5-lactone + NADH + H(+)
- Gld, Glucose 1-dehydrogenase (COG2303; EC 1.1.5.9): HVO_RS10920 (WP_004043645.1, 526 aa)
  a quinone + D-glucose = D-glucono-1,5-lactone + a quinol
- Gnl, Gluconolactonase (COG3386; EC 3.1.1.17): HVO_RS00140 (WP_004041124.1, 291 aa), HVO_RS00400 (WP_004041072.1, 289 aa)
  D-glucono-1,5-lactone + H2O = D-gluconate + H(+)
- GntF, Gluconate kinase (COG1070; EC 2.7.1.12): HVO_RS03070 (WP_004043191.1, 530 aa), HVO_RS14835 (WP_004041992.1, 486 aa)
  D-gluconate + ATP = 6-phospho-D-gluconate + ADP + H(+)
- Gad, Gluconate dehydratase (COG4948; EC 4.2.1.39): HVO_RS00180 (WP_004041116.1, 412 aa), HVO_RS00420 (WP_004041068.1, 376 aa), HVO_RS00540 (WP_004041044.1, 401 aa), HVO_RS01665 (WP_004041196.1, 378 aa), HVO_RS01670 (WP_004041195.1, 413 aa), HVO_RS03025 (WP_004043182.1, 383 aa), HVO_RS03125 (WP_004043202.1, 388 aa), HVO_RS03335 (WP_013035117.1, 384 aa), HVO_RS11750 (WP_013035449.1, 352 aa), HVO_RS11885 (WP_004043447.1, 412 aa), HVO_RS17435 (WP_004042758.1, 345 aa), HVO_RS20020 (WP_004041394.1, 351 aa)
  D-gluconate = 2-dehydro-3-deoxy-D-gluconate + H2O
- CutA, Glyceraldehyde dehydrogenase large chain (COG1529; EC 1.2.99.8): HVO_RS01485 (WP_004041232.1, 787 aa)
  D-glyceraldehyde + A + H2O = (R)-glycerate + AH2 + H(+)
- CutB, Glyceraldehyde dehydrogenase medium chain (COG1319; EC 1.2.99.8): HVO_RS01490 (WP_004041231.1, 289 aa)
  D-glyceraldehyde + A + H2O = (R)-glycerate + AH2 + H(+)
- CutC, Glyceraldehyde dehydrogenase small chain (COG2080; EC 1.2.99.8): HVO_RS01480 (WP_004041233.1, 158 aa)
  D-glyceraldehyde + A + H2O = (R)-glycerate + AH2 + H(+)
- GckA, Glycerate 2-kinase (COG2379; EC 2.7.1.165): HVO_RS12160 (WP_004041431.1, 442 aa)
  (R)-glycerate + ATP = (2R)-2-phosphoglycerate + ADP + H(+)
Not found in this genome: GntK (COG3265), GarK (COG1929)

Pathway or system: Non-phosphorylated Entner-Doudoroff pathway.
